One subsystem of Gut microbiome atlas model msp_1288, a genome-scale metabolic model of unclassified Clostridiales 2 (metagenomic species pangenome msp_1288): 5 reactions.
The model file names no subsystems; reactions are grouped by the subsystem or pathway that their identifiers have in BiGG, VMH, KEGG or MetaCyc, so a group may be only a fragment of its pathway.

1. Formate:NAD+ oxidoreductase, EC 1.2.1.2
   NAD + Formate → NADH + CO2  (cytosol)

2. glycolaldehyde:NAD+ oxidoreductase, EC 1.2.1.21
   H2O + NAD + Glycolaldehyde → NADH + 2 H+ + Glycolate  (cytosol)

3. (S)-2-Hydroxy-acid:oxygen 2-oxidoreductase, EC 1.1.3.15
   O2 + Glycolate → H2O2 + Glyoxalate  (cytosol)

4. Glycolate:NAD+ oxidoreductase, EC 1.1.1.26, 1.1.1.29
   NADH + Glyoxalate + H+ → NAD + Glycolate  (cytosol)

5. 2-Phosphoglycolate phosphohydrolase, EC 3.1.3.18
   H2O + 2-Phosphoglycolate → Phosphate + H+ + Glycolate  (cytosol)

Subsystem: Glyoxylate and dicarboxylate metabolism